A KEGG organism pathway
Organism: Microtus oregoni (creeping vole) (Eukaryotes > Animals > Mammals > Rodents) (part 1 of 2)
Projected from a reference pathway through KEGG orthologs, so not all of it need apply to this organism.

## Interactions and regulation (reference wiring, genes placed by orthology)
  Angiotensin II activates Agtr1/121433907 [AGTR1].
  Ace2 has lost its interaction with Angiotensin (1-7).
  Angiotensin (1-7) has lost its interaction with Mas1.
  121442574 [CYBB]/121442637 [CYBB] activates Superoxide/Hydrogen peroxide.
  Superoxide/Hydrogen peroxide activates Nfkb1/Rela.
  Nfkb1/Rela induces expression of Tnf, Il6, Il1b, Il12a/Il12b, 121451850 [MMP3], 121451946 [MMP1] and 121456609 [CCL2]/121456831 [CCL2]/121456969 [CCL2].
  Tnf activates Tnfrsf1a.
  Tnfrsf1a indirectly activates Nfkbia/Nfkbib.
  121453319 [HBEGF]/121442923 [HBEGF] activates Egfr.
  Adam17/121438902 [ADAM17] activates Tnf, 121453319 [HBEGF]/121442923 [HBEGF] and Il6r.
  RNA has lost its interaction with the complex of Rps2 group (Rps2, Rps3a, Rps5, Rps6, Rps7, Rps8, Rps9, Rps10, Rps11, Rps12, Rps13, Rps14, Rps15, Rps15a, Rps16, Rps17, Rps18, Rps19, Rps20, Rps21, Rps23, Rps24, Rps25, Rps26, Rps27l, Rps27, Rps27a, Rps28, Rps29, Fau, Rpsa, 121455108 [RP-S2e], 121461725 [RP-S2e], 121455854 [RP-S2e], 121463777 [RP-S2e], 121438883 [RP-S2e], 121432298 [RP-S2e], 121432696 [RP-S2e], 121432697 [RP-S2e], 121433153 [RP-S2e], 121435553 [RP-S2e], 121452175 [RP-S3e], 121459093 [RP-S3e], 121449505 [RP-S3e], 121455381 [RP-S3Ae], 121466336 [RP-S3Ae], 121445375 [RP-S3Ae], 121443310 [RP-S3Ae], 121458964 [RP-S4e], 121453385 [RP-S4e], 121451703 [RP-S4e], 121445192 [RP-S4e], 121442555 [RP-S4e], 121442887 [RP-S4e], 121454447 [RP-S6e], 121455927 [RP-S6e], 121455946 [RP-S6e], 121452391 [RP-S6e], 121440057 [RP-S6e], 121441148 [RP-S6e], 121463059 [RP-S7e], 121448500 [RP-S7e], 121441772 [RP-S7e], 121461220 [RP-S8e], 121463903 [RP-S8e], 121439931 [RP-S8e], 121435116 [RP-S8e], 121446828 [RP-S9e], 121458427 [RP-S10e], 121438923 [RP-S10e], 121441818 [RP-S10e], 121448749 [RP-S10e], 121434312 [RP-S10e], 121465311 [RP-S11e], 121444501 [RP-S11e], 121446552 [RP-S11e], 121449602 [RP-S11e], 121455592 [RP-S12e], 121456302 [RP-S12e], 121460789 [RP-S13e], 121457930 [RP-S13e], 121458212 [RP-S13e], 121453411 [RP-S13e], 121453625 [RP-S13e], 121443907 [RP-S13e], 121444909 [RP-S13e], 121443489 [RP-S13e], 121464560 [RP-S14e], 121445239 [RP-S14e], 121447475 [RP-S14e], 121440995 [RP-S14e], 121466208 [RP-S15e], 121436166 [RP-S15e], 121437698 [RP-S15e], 121448751 [RP-S15e], 121460761 [RP-S15Ae], 121462394 [RP-S15Ae], 121465423 [RP-S15Ae], 121459385 [RP-S15Ae], 121437330 [RP-S15Ae], 121437453 [RP-S15Ae], 121439506 [RP-S15Ae], 121432575 [RP-S15Ae], 121447999 [RP-S15Ae], 121448695 [RP-S15Ae], 121460858 [RP-S16e], 121464499 [RP-S16e], 121443362 [RP-S16e], 121438884 [RP-S17e], 121432496 [RP-S17e], 121446930 [RP-S17e], 121433857 [RP-S17e], 121463490 [RP-S18e], 121441049 [RP-S18e], 121448717 [RP-S18e], 121458104 [RP-S19e], 121466097 [RP-S19e], 121466621 [RP-S19e], 121450944 [RP-S19e], 121438001 [RP-S19e], 121438706 [RP-S19e], 121447614 [RP-S19e], 121449663 [RP-S19e], 121462549 [RP-S20e], 121451964 [RP-S20e], 121452964 [RP-S20e], 121434409 [RP-S20e], 121452487 [RP-S21e], 121436601 [RP-S21e], 121446003 [RP-S21e], 121460491 [RP-S23e], 121462014 [RP-S23e], 121462398 [RP-S23e], 121456765 [RP-S23e], 121451977 [RP-S23e], 121465847 [RP-S23e], 121453688 [RP-S23e], 121444497 [RP-S23e], 121450856 [RP-S23e], 121439577 [RP-S23e], 121439639 [RP-S23e], 121439673 [RP-S23e], 121432719 [RP-S23e], 121432862 [RP-S23e], 121432864 [RP-S23e], 121452868 [RP-S24e], 121437338 [RP-S24e], 121437538 [RP-S24e], 121439093 [RP-S24e], 121439274 [RP-S24e], 121454615 [RP-S24e], 121454935 [RP-S25e], 121461601 [RP-S25e], 121455634 [RP-S25e], 121456131 [RP-S25e], 121462691 [RP-S25e], 121456884 [RP-S25e], 121457071 [RP-S25e], 121453613 [RP-S25e], 121437271 [RP-S25e], 121445092 [RP-S25e], 121437725 [RP-S25e], 121445778 [RP-S25e], 121432358 [RP-S25e], 121447851 [RP-S25e], 121447854 [RP-S25e], 121433464 [RP-S25e], 121434288 [RP-S25e], 121441352 [RP-S25e], 121434908 [RP-S25e], 121448872 [RP-S25e], 121442702 [RP-S25e], 121443400 [RP-S25e], 121434109 [RP-S25e], 121455348 [RP-S26e], 121455967 [RP-S26e], 121458677 [RP-S26e], 121458682 [RP-S26e], 121458691 [RP-S26e], 121458696 [RP-S26e], 121465088 [RP-S26e], 121436587 [RP-S26e], 121445091 [RP-S26e], 121450974 [RP-S26e], 121437633 [RP-S26e], 121432579 [RP-S26e], 121434657 [RP-S26e], 121434661 [RP-S26e], 121434683 [RP-S26e], 121455153 [RP-S27e], 121461383 [RP-S27e], 121462884 [RP-S27e], 121463494 [RP-S27e], 121463619 [RP-S27e], 121464614 [RP-S27e], 121452724 [RP-S27e], 121453174 [RP-S27e], 121450950 [RP-S27e], 121445377 [RP-S27e], 121446494 [RP-S27e], 121432348 [RP-S27e], 121433851 [RP-S27e], 121434005 [RP-S27e], 121435307 [RP-S27e], 121449722 [RP-S27e], 121455938 [RP-S27Ae], 121445279 [RP-S27Ae], 121446349 [RP-S27Ae], 121434872 [RP-S27Ae], 121441777 [RP-S27Ae], 121460960 [RP-S28e], 121464143 [RP-S28e], 121458705 [RP-S28e], 121465133 [RP-S28e], 121439110 [RP-S28e], 121434619 [RP-S28e], 121454216 [RP-S29e], 121455401 [RP-S29e], 121453718 [RP-S29e], 121444030 [RP-S29e], 121437521 [RP-S29e], 121449982 [RP-S29e], 121444937 [RP-S29e], 121462738 [RP-S30e], 121458953 [RP-SAe], 121441498 [RP-SAe], 121450009 [RP-SAe]) + Rpl3 group (Rpl3, Rpl3l, Rpl4, Rpl5, Rpl6, Rpl7, Rpl7a, Rpl8, Rpl9, Rpl10l, Rpl10a, Rpl11, Rpl12, Rpl13, Rpl13a, Rpl14, Rpl15, Rpl17, Rpl18, Rpl18a, Rpl22l1, Rpl22, Rpl23, Rpl23a, Rpl24, Rsl24d1, Rpl26, Rpl27, Rpl27a, Rpl28, Rpl30, Rpl31, Rpl32, Rpl34, Rpl35, Rpl35a, Rpl36, Rpl37, Rpl37a, Rpl38, Uba52, Rpl36al, Rplp0, Rplp1, Rplp2, 121464482 [RP-L3e], 121438082 [RP-L3e], 121438294 [RP-L3e], 121432541 [RP-L3e], 121452309 [RP-L4e], 121434362 [RP-L4e], 121438920 [RP-L5e], 121448338 [RP-L5e], 121461370 [RP-L6e], 121455849 [RP-L6e], 121462386 [RP-L6e], 121462438 [RP-L6e], 121458424 [RP-L6e], 121465525 [RP-L6e], 121465731 [RP-L6e], 121466159 [RP-L6e], 121444136 [RP-L6e], 121444565 [RP-L6e], 121437105 [RP-L6e], 121437228 [RP-L6e], 121437528 [RP-L6e], 121444663 [RP-L6e], 121450828 [RP-L6e], 121445452 [RP-L6e], 121445465 [RP-L6e], 121445488 [RP-L6e], 121445527 [RP-L6e], 121445687 [RP-L6e], 121445768 [RP-L6e], 121440726 [RP-L6e], 121441069 [RP-L6e], 121441135 [RP-L6e], 121434069 [RP-L6e], 121434275 [RP-L6e], 121442252 [RP-L6e], 121442851 [RP-L6e], 121454512 [RP-L7e], 121438314 [RP-L7e], 121454115 [RP-L7Ae], 121455294 [RP-L7Ae], 121462873 [RP-L7Ae], 121462957 [RP-L7Ae], 121464178 [RP-L7Ae], 121458807 [RP-L7Ae], 121453049 [RP-L7Ae], 121465837 [RP-L7Ae], 121453412 [RP-L7Ae], 121443656 [RP-L7Ae], 121437844 [RP-L7Ae], 121438366 [RP-L7Ae], 121439040 [RP-L7Ae], 121439726 [RP-L7Ae], 121439747 [RP-L7Ae], 121432694 [RP-L7Ae], 121447249 [RP-L7Ae], 121440715 [RP-L7Ae], 121440990 [RP-L7Ae], 121441814 [RP-L7Ae], 121435878 [RP-L7Ae], 121465472 [RP-L8e], 121461136 [RP-L9e], 121459122 [RP-L9e], 121453488 [RP-L9e], 121451509 [RP-L9e], 121434809 [RP-L9e], 121437168 [RP-L10e], 121440295 [RP-L10e], 121453678 [RP-L10Ae], 121445608 [RP-L10Ae], 121449032 [RP-L10Ae], 121455265 [RP-L11e], 121453247 [RP-L11e], 121432736 [RP-L11e], 121448927 [RP-L11e], 121460864 [RP-L12e], 121438916 [RP-L12e], 121443404 [RP-L12e], 121463031 [RP-L13e], 121457743 [RP-L13e], 121433015 [RP-L13e], 121458077 [RP-L13e], 121453241 [RP-L14e], 121445162 [RP-L14e], 121462812 [RP-L15e], 121462902 [RP-L15e], 121463428 [RP-L15e], 121438841 [RP-L15e], 121440613 [RP-L15e], 121434147 [RP-L15e], 121455256 [RP-L17e], 121463455 [RP-L17e], 121448560 [RP-L17e], 121448625 [RP-L17e], 121435604 [RP-L17e], 121434382 [RP-L17e], 121441619 [RP-L17e], 121443626 [RP-L17e], 121445198 [RP-L17e], 121453480 [RP-L17e], 121454155 [RP-L17e], 121464265 [RP-L18e], 121458993 [RP-L18e], 121432446 [RP-L18e], 121433475 [RP-L18e], 121462983 [RP-L18Ae], 121458484 [RP-L18Ae], 121461834 [RP-L19e], 121456215 [RP-L19e], 121444557 [RP-L19e], 121450784 [RP-L19e], 121438937 [RP-L19e], 121442317 [RP-L19e], 121435564 [RP-L19e], 121453674 [RP-L21e], 121445167 [RP-L21e], 121453673 [RP-L22e], 121445191 [RP-L22e], 121448760 [RP-L22e], 121442845 [RP-L22e], 121444330 [RP-L22e], 121444397 [RP-L22e], 121462429 [RP-L22e], 121437328 [RP-L23e], 121437456 [RP-L23e], 121442089 [RP-L23e], 121442427 [RP-L23e], 121460820 [RP-L23Ae], 121454559 [RP-L23Ae], 121455255 [RP-L23Ae], 121455438 [RP-L23Ae], 121455576 [RP-L23Ae], 121461819 [RP-L23Ae], 121463380 [RP-L23Ae], 121451838 [RP-L23Ae], 121458545 [RP-L23Ae], 121465114 [RP-L23Ae], 121452356 [RP-L23Ae], 121465528 [RP-L23Ae], 121465607 [RP-L23Ae], 121460133 [RP-L23Ae], 121460358 [RP-L23Ae], 121443751 [RP-L23Ae], 121450466 [RP-L23Ae], 121436572 [RP-L23Ae], 121446110 [RP-L23Ae], 121438969 [RP-L23Ae], 121433254 [RP-L23Ae], 121441042 [RP-L23Ae], 121434692 [RP-L23Ae], 121434856 [RP-L23Ae], 121442804 [RP-L23Ae], 121443505 [RP-L23Ae], 121432833 [RP-L23Ae], 121434289 [RP-L23Ae], 121444025 [RP-L23Ae], 121451288 [RP-L23Ae], 121432564 [RP-L23Ae], 121460336 [RP-L23Ae], 121451677 [RP-L24e], 121445246 [RP-L24e], 121432632 [RP-L24e], 121439859 [RP-L24e], 121440678 [RP-L24e], 121454474 [RP-L26e], 121461110 [RP-L26e], 121462407 [RP-L26e], 121463256 [RP-L26e], 121464055 [RP-L26e], 121451785 [RP-L26e], 121458426 [RP-L26e], 121453349 [RP-L26e], 121459855 [RP-L26e], 121466373 [RP-L26e], 121450846 [RP-L26e], 121451035 [RP-L26e], 121438693 [RP-L26e], 121432454 [RP-L26e], 121440156 [RP-L26e], 121440837 [RP-L26e], 121434114 [RP-L26e], 121455943 [RP-L27e], 121456899 [RP-L27e], 121463851 [RP-L27e], 121452744 [RP-L27e], 121458971 [RP-L27e], 121466548 [RP-L27e], 121434730 [RP-L27e], 121435110 [RP-L27e], 121446489 [RP-L27e], 121460942 [RP-L27Ae], 121461894 [RP-L27Ae], 121457088 [RP-L27Ae], 121464030 [RP-L27Ae], 121464534 [RP-L27Ae], 121452186 [RP-L27Ae], 121460401 [RP-L27Ae], 121451081 [RP-L27Ae], 121438794 [RP-L27Ae], 121439043 [RP-L27Ae], 121432989 [RP-L27Ae], 121441614 [RP-L27Ae], 121448716 [RP-L27Ae], 121448762 [RP-L27Ae], 121435385 [RP-L27Ae], 121449783 [RP-L27Ae], 121435907 [RP-L27Ae], 121455347 [RP-L28e], 121462954 [RP-L28e], 121453230 [RP-L28e], 121459857 [RP-L28e], 121437346 [RP-L28e], 121437554 [RP-L28e], 121450928 [RP-L28e], 121442100 [RP-L28e], 121449594 [RP-L28e], 121451899 [RP-L28e], 121432783 [RP-L29e], 121433184 [RP-L29e], 121442832 [RP-L29e], 121447551 [RP-L29e], 121452677 [RP-L29e], 121466128 [RP-L29e], 121432288 [RP-L29e], 121450371 [RP-L29e], 121452016 [RP-L29e], 121457309 [RP-L29e], 121463166 [RP-L29e], 121465395 [RP-L29e], 121449441 [RP-L29e], 121459915 [RP-L29e], 121461373 [RP-L30e], 121456297 [RP-L30e], 121463043 [RP-L30e], 121458226 [RP-L30e], 121465093 [RP-L30e], 121465421 [RP-L30e], 121440755 [RP-L30e], 121441729 [RP-L30e], 121448401 [RP-L30e], 121443452 [RP-L30e], 121443479 [RP-L30e], 121460461 [RP-L31e], 121463738 [RP-L31e], 121464638 [RP-L31e], 121452006 [RP-L31e], 121466198 [RP-L31e], 121444091 [RP-L31e], 121450904 [RP-L31e], 121441345 [RP-L31e], 121449687 [RP-L31e], 121450007 [RP-L31e], 121453960 [RP-L31e], 121463516 [RP-L31e], 121461237 [RP-L32e], 121461790 [RP-L32e], 121456828 [RP-L32e], 121453697 [RP-L32e], 121444721 [RP-L32e], 121437681 [RP-L32e], 121446304 [RP-L32e], 121447541 [RP-L32e], 121441303 [RP-L32e], 121443167 [RP-L32e], 121461629 [RP-L34e], 121455965 [RP-L34e], 121444022 [RP-L34e], 121450562 [RP-L34e], 121437230 [RP-L34e], 121437404 [RP-L34e], 121437535 [RP-L34e], 121437543 [RP-L34e], 121442251 [RP-L34e], 121455804 [RP-L35e], 121452457 [RP-L35e], 121436678 [RP-L35e], 121437265 [RP-L35e], 121434948 [RP-L35Ae], 121455444 [RP-L35Ae], 121440897 [RP-L35Ae], 121445734 [RP-L35Ae], 121451916 [RP-L35Ae], 121453624 [RP-L35Ae], 121457694 [RP-L35Ae], 121463484 [RP-L35Ae], 121464755 [RP-L35Ae], 121465559 [RP-L35Ae], 121466629 [RP-L35Ae], 121463892 [RP-L36e], 121458701 [RP-L36e], 121466074 [RP-L36e], 121433030 [RP-L36e], 121435518 [RP-L36e], 121442798 [RP-L36e], 121444729 [RP-L36e], 121455594 [RP-L36e], 121462872 [RP-L36e], 121455895 [RP-L37e], 121456316 [RP-L37e], 121452393 [RP-L37e], 121458959 [RP-L37e], 121451461 [RP-L37e], 121434299 [RP-L37e], 121442261 [RP-L37e], 121434475 [RP-L37e], 121440575 [RP-L37e], 121443980 [RP-L37e], 121448174 [RP-L37e], 121452465 [RP-L37e], 121456090 [RP-L37e], 121463020 [RP-L37e], 121463144 [RP-L37e], 121463489 [RP-L37e], 121455436 [RP-L37Ae], 121462815 [RP-L37Ae], 121453580 [RP-L37Ae], 121453858 [RP-L37Ae], 121453945 [RP-L37Ae], 121432742 [RP-L37Ae], 121447517 [RP-L37Ae], 121433860 [RP-L37Ae], 121441904 [RP-L37Ae], 121435843 [RP-L37Ae], 121463675 [RP-L37Ae], 121454651 [RP-L38e], 121460349 [RP-L38e], 121448721 [RP-L38e], 121463589 [RP-L39e], 121464059 [RP-L39e], 121458202 [RP-L39e], 121466241 [RP-L39e], 121466685 [RP-L39e], 121443976 [RP-L39e], 121444724 [RP-L39e], 121447459 [RP-L39e], 121441683 [RP-L39e], 121448913 [RP-L39e], 121461891 [RP-L40e], 121460476 [RP-L44e], 121455034 [RP-L44e], 121461520 [RP-L44e], 121463100 [RP-L44e], 121457075 [RP-L44e], 121463923 [RP-L44e], 121451909 [RP-L44e], 121458210 [RP-L44e], 121459133 [RP-L44e], 121465536 [RP-L44e], 121436691 [RP-L44e], 121437099 [RP-L44e], 121444992 [RP-L44e], 121437694 [RP-L44e], 121446481 [RP-L44e], 121433075 [RP-L44e], 121433418 [RP-L44e], 121447488 [RP-L44e], 121433882 [RP-L44e], 121440854 [RP-L44e], 121434800 [RP-L44e], 121442264 [RP-L44e], 121449629 [RP-L44e], 121443536 [RP-L44e], 121434615 [RP-LP0], 121437814 [RP-LP1], 121462106 [RP-LP1], 121465170 [RP-LP1], 121445079 [RP-LP1], 121451164 [RP-LP1], 121438060 [RP-LP1], 121438419 [RP-LP1], 121434443 [RP-LP1], 121448903 [RP-LP1], 121435387 [RP-LP1], 121449937 [RP-LP1], 121460637 [RP-LP2], 121452730 [RP-LP2], 121459398 [RP-LP2], 121436339 [RP-LP2], 121436443 [RP-LP2], 121435084 [RP-LP2]).
  Il6 activates Il6r.
  Il6r activates Il6st.
  Il6st activates Jak1.
  Jak1 activates Stat3.
  Stat3 activates Nfkb1/Rela.
  Il6 activates the complex of Il6r + Il6st.
  The complex of Il6r + Il6st activates Jak1.
  121438466 [IGH] binds 121455102 [FCGR2A]/121442024 [FCGR2A].
  121455102 [FCGR2A]/121442024 [FCGR2A] activates 121453505 [SYK]/121444492 [SYK].
  121455102 [FCGR2A]/121442024 [FCGR2A] indirectly activates Mapk3 group (Mapk3, Mapk1, Mapk12, Mapk11, Mapk14, Mapk13).
  121453505 [SYK]/121444492 [SYK] activates Pik3cb group (Pik3cb, Pik3ca, Pik3r1, Pik3r2, 121448116 [PIK3CA_B_D], 121441780 [PIK3CA_B_D], 121448002 [PIK3R1_2_3]) and Plcg1/Plcg2.
  Plcg1/Plcg2 activates Diacylglycerol.
  Diacylglycerol activates Prkca/Prkcb/Prkcg.
  Tlr2/Tlr4 activates Myd88.
  Myd88 activates Irak4/121437200 [IRAK1]/121440306 [IRAK1].
  Irak4/121437200 [IRAK1]/121440306 [IRAK1] activates Traf6/121440550 [TRAF6].
  Traf6/121440550 [TRAF6] activates the complex of Map3k7 + Tab2.
  Tlr7 group (Tlr7, Tlr8, 121444439 [TLR7], 121444430 [TLR8]) activates Irak4/121437200 [IRAK1]/121440306 [IRAK1].
  Tlr3 activates Traf3.
  Traf3 activates the complex of Ikbke + Tbk1.
  The complex of Ikbke + Tbk1 activates Irf3 by phosphorylation.
  Irf3 induces expression of 121448125 [IFNA] group (121448125 [IFNA], 121448126 [IFNA], 121448127 [IFNA], 121448197 [IFNA], 121448198 [IFNA], 121448492 [IFNA], 121448496 [IFNA], 121448498 [IFNA], 121448501 [IFNA], 121448502 [IFNA], 121448504 [IFNA], 121448505 [IFNA], 121448506 [IFNA], 121448508 [IFNA], 121448509 [IFNA], 121448510 [IFNA], 121448511 [IFNA], 121448512 [IFNA], 121448518 [IFNA], 121448524 [IFNA], 121448832 [IFNA]) and Ifnb1.
  Map3k7 indirectly activates Mapk8/Mapk9/Mapk10.
  Map3k7 activates Chuk group (Chuk, Ikbkb, 121437198 [IKBKG], 121440264 [IKBKG]) by phosphorylation.
  Mapk8/Mapk9/Mapk10 activates Jun/Fos by phosphorylation.
  Chuk group phosphorylates Nfkbib/Nfkbia.
  Nfkb1/Rela induces expression of Nlrp3.
  121443608 [ISG15]/121448909 [ISG15] binds Ifih1.
  Ifih1 activates Mavs.
  Mavs activates Traf3.
  Rigi activates Mavs.
  Casp1 activates Il1b.
  121443608 [ISG15]/121448909 [ISG15] binds Irf3.
  Cgas activates Cyclic GMP-AMP.
  Cyclic GMP-AMP activates 121453596 [STING1]/121443011 [STING1].
  121453596 [STING1]/121443011 [STING1] binds Tbk1.
  Tbk1 activates Irf3.
  Ifnar1/Ifnar2 binds Jak1/Tyk2.
  Jak1/Tyk2 activates 121458866 [STAT1]/121442179 [STAT1] and Stat2 by phosphorylation.
  Stat2 binds Irf9.
  Irf9 induces expression of Adar, Oas3 group (Oas3, Oas2, Oas1, 121444679 [OAS], 121445994 [OAS], 121446557 [OAS]), Mx1/121461816 [MX] and 121432938 [EIF2AK2]/121433086 [EIF2AK2].
  121458866 [STAT1]/121442179 [STAT1] binds Irf9.
  121438466 [IGH] binds C1qa group (C1qa, C1qb, C1qc, C1r, C1s).
  C1qa group activates C2 and 121435219 [C4]/121435220 [C4].
  Cfb activates 121459351 [C3]/121459724 [C3].
  121459351 [C3]/121459724 [C3] activates C3ar1.
  121462708 [C5] activates C6 group (C6, C7, C8a, C8b, C8g, C9, 121462708 [C5]) and C5ar1.
  C5ar1 indirectly activates Selp and Vwf.
  C7 group (C6, C7, C8a, C8b, C8g, C9) activates C6 group.
  Mbl2/121455280 [MBL] activates Masp1/121447947 [MASP2]/121441736 [MASP2].
  Masp1/121447947 [MASP2]/121441736 [MASP2] activates Masp1 and F2.
  Masp1 activates Cfd.
  Cfd activates 121459351 [C3]/121459724 [C3].
  F2 activates F13a1/F13b.

## Genes
  Tmprss2 (121461865): transmembrane protease serine 2 isoform X1 [K09633; EC 3.4.21.122]
  Ace2 (121439480): angiotensin-converting enzyme 2 [K09708; EC 3.4.17.23]
  Nrp1 (121446972): neuropilin-1 isoform X1 [K06724]
  121436287: angiotensin-converting enzyme isoform X1 [K01283; EC 3.4.15.1]
  Ace (121436320): LOW QUALITY PROTEIN: angiotensin-converting enzyme [K01283; EC 3.4.15.1]
  Mas1 (121466509): proto-oncogene Mas [K04303]
  Agtr1 (121452947): type-1 angiotensin II receptor [K04166]
  121433907: type-1A angiotensin II receptor [K04166]
  121442574: cytochrome b-245 heavy chain [K21421; EC 1.-.-.-]
  121442637: cytochrome b-245 heavy chain-like [K21421; EC 1.-.-.-]
  Nfkb1 (121450269): nuclear factor NF-kappa-B p105 subunit isoform X1 [K02580]
  Rela (121454688): transcription factor p65 isoform X1 [K04735]
  Tnf (121435312): tumor necrosis factor isoform X1 [K03156]
  Il6 (121439902): interleukin-6 [K05405]
  Il1b (121460531): interleukin-1 beta [K04519]
  Il12a (121452968): interleukin-12 subunit alpha [K05406]
  Il12b (121464009): interleukin-12 subunit beta [K05425]
  121451850: stromelysin-1-like [K01394; EC 3.4.24.17]
  121451946: interstitial collagenase A-like [K01388; EC 3.4.24.7]
  121456609: C-C motif chemokine 2-like isoform X1 [K14624]
  121456831: C-C motif chemokine 12-like [K14624]
  121456969: C-C motif chemokine 12-like [K14624]
  121438902: disintegrin and metalloproteinase domain-containing protein 17-like isoform X1 [K06059; EC 3.4.24.86]
  Adam17 (121432399): disintegrin and metalloproteinase domain-containing protein 17 isoform X1 [K06059; EC 3.4.24.86]
  Tnfrsf1a (121435813): LOW QUALITY PROTEIN: tumor necrosis factor receptor superfamily member 1A [K03158]
  Nfkbia (121452602): NF-kappa-B inhibitor alpha [K04734]
  Nfkbib (121449504): NF-kappa-B inhibitor beta [K02581]
  121453319: proheparin-binding EGF-like growth factor [K08523]
  121442923: proheparin-binding EGF-like growth factor [K08523]
  Egfr (121459895): epidermal growth factor receptor isoform X1 [K04361; EC 2.7.10.1]
  Il6r (121451024): interleukin-6 receptor subunit alpha [K05055]
  Il6st (121455663): interleukin-6 receptor subunit beta isoform X1 [K05060]
  Jak1 (121448662): tyrosine-protein kinase JAK1 [K11217; EC 2.7.10.2]
  Tyk2 (121451603): non-receptor tyrosine-protein kinase TYK2 isoform X1 [K11219; EC 2.7.10.2]
  Stat3 (121442318): signal transducer and activator of transcription 3 isoform X1 [K04692]
  Il2 (121452714): interleukin-2 [K05429]
  121457180: granulocyte colony-stimulating factor-like isoform X1 [K05423]
  121442512: granulocyte colony-stimulating factor-like isoform X1 [K05423]
  Csf2 (121456106): granulocyte-macrophage colony-stimulating factor isoform X1 [K05427]
  Cxcl10 (121460878): C-X-C motif chemokine 10 [K12671]
  121455108: 40S ribosomal protein S2-like [K02981]
  121461725: 40S ribosomal protein S2-like [K02981]
  121455854: 40S ribosomal protein S2-like [K02981]
  121463777: 40S ribosomal protein S2-like [K02981]
  Rps2 (121463795): 40S ribosomal protein S2 [K02981]
  121438883: 40S ribosomal protein S2-like [K02981]
  121432298: 40S ribosomal protein S2-like [K02981]
  121432696: 40S ribosomal protein S2-like [K02981]
  121432697: 40S ribosomal protein S2-like [K02981]
  121433153: 40S ribosomal protein S2-like [K02981]
  121435553: 40S ribosomal protein S2-like [K02981]
  121452175: 40S ribosomal protein S3 [K02985]
  121459093: 40S ribosomal protein S3 [K02985]
  121449505: 40S ribosomal protein S3-like [K02985]
  121455381: 40S ribosomal protein S3a-like [K02984]
  Rps3a (121452849): 40S ribosomal protein S3a [K02984]
  121466336: 40S ribosomal protein S3a-like [K02984]
  121445375: 40S ribosomal protein S3a-like [K02984]
  121443310: 40S ribosomal protein S3a-like [K02984]
  121458964: 40S ribosomal protein S4, X isoform-like [K02987]
  121453385: 40S ribosomal protein S4, X isoform-like [K02987]
  121451703: 40S ribosomal protein S4-like [K02987]
  121445192: 40S ribosomal protein S4, X isoform [K02987]
  121442555: 40S ribosomal protein S4, X isoform-like [K02987]
  121442887: 40S ribosomal protein S4 [K02987]
  Rps5 (121449396): 40S ribosomal protein S5 [K02989]
  121454447: small subunit ribosomal protein S6e [K02991]
  121455927: small subunit ribosomal protein S6e [K02991]
  121455946: small subunit ribosomal protein S6e [K02991]
  121452391: small subunit ribosomal protein S6e [K02991]
  121440057: small subunit ribosomal protein S6e [K02991]
  121441148: small subunit ribosomal protein S6e [K02991]
  Rps6 (121448763): 40S ribosomal protein S6 [K02991]
  121463059: 40S ribosomal protein S7-like [K02993]
  Rps7 (121432392): 40S ribosomal protein S7 [K02993]
  121448500: 40S ribosomal protein S7-like [K02993]
  121441772: 40S ribosomal protein S7-like [K02993]
  121461220: 40S ribosomal protein S8-like [K02995]
  121463903: 40S ribosomal protein S8-like [K02995]
  121439931: 40S ribosomal protein S8-like [K02995]
  Rps8 (121448169): 40S ribosomal protein S8 [K02995]
  121435116: 40S ribosomal protein S8-like [K02995]
  121446828: 40S ribosomal protein S9-like [K02997]
  Rps9 (121450171): 40S ribosomal protein S9 [K02997]
  121458427: 40S ribosomal protein S10 [K02947]
  121438923: 40S ribosomal protein S10-like [K02947]
  121441818: 40S ribosomal protein S10-like [K02947]
  121448749: 40S ribosomal protein S10-like [K02947]
  Rps10 (121435448): 40S ribosomal protein S10 [K02947]
  121434312: 40S ribosomal protein S10-like [K02947]
  121465311: 40S ribosomal protein S11-like [K02949]
  121444501: 40S ribosomal protein S11-like isoform X1 [K02949]
  121446552: 40S ribosomal protein S11-like [K02949]
  121449602: 40S ribosomal protein S11-like [K02949]
  Rps11 (121450071): 40S ribosomal protein S11 [K02949]
  121455592: 40S ribosomal protein S12-like [K02951]
  121456302: 40S ribosomal protein S12-like [K02951]
  Rps12 (121449495): 40S ribosomal protein S12 [K02951]
  121460789: 40S ribosomal protein S13-like [K02953]
  Rps13 (121457657): 40S ribosomal protein S13 [K02953]
  121457930: 40S ribosomal protein S13-like [K02953]
  121458212: 40S ribosomal protein S13-like [K02953]
  121453411: 40S ribosomal protein S13-like [K02953]
  121453625: 40S ribosomal protein S13-like [K02953]
  121443907: 40S ribosomal protein S13-like [K02953]
  121444909: 40S ribosomal protein S13-like [K02953]
  121443489: 40S ribosomal protein S13-like [K02953]
  121464560: 40S ribosomal protein S14-like [K02955]
  121445239: 40S ribosomal protein S14 [K02955]
  121447475: 40S ribosomal protein S14-like [K02955]
  Rps14 (121440640): 40S ribosomal protein S14 [K02955]
  121440995: 40S ribosomal protein S14-like [K02955]
  Rps15 (121459681): 40S ribosomal protein S15 [K02958]
  121466208: 40S ribosomal protein S15-like [K02958]
  121436166: 40S ribosomal protein S15-like [K02958]
  121437698: 40S ribosomal protein S15-like [K02958]
  121448751: 40S ribosomal protein S15-like [K02958]
  121460761: 40S ribosomal protein S15a [K02957]
  121462394: 40S ribosomal protein S15a-like [K02957]
  Rps15a (121457328): 40S ribosomal protein S15a [K02957]
  121465423: 40S ribosomal protein S15a-like [K02957]
  121459385: 40S ribosomal protein S15a-like [K02957]
  121437330: 40S ribosomal protein S15a-like [K02957]
  121437453: 40S ribosomal protein S15a-like [K02957]
  121439506: 40S ribosomal protein S15a-like [K02957]
  121432575: 40S ribosomal protein S15a-like [K02957]
  121447999: 40S ribosomal protein S15a [K02957]
  121448695: 40S ribosomal protein S15a-like [K02957]
  121460858: 40S ribosomal protein S16-like [K02960]
  121464499: 40S ribosomal protein S16-like [K02960]
  Rps16 (121449403): 40S ribosomal protein S16 [K02960]
  121443362: 40S ribosomal protein S16 [K02960]
  121438884: 40S ribosomal protein S17-like [K02962]
  121432496: 40S ribosomal protein S17-like [K02962]
  121446930: 40S ribosomal protein S17-like [K02962]
  121433857: 40S ribosomal protein S17-like [K02962]
  Rps17 (121449967): 40S ribosomal protein S17 [K02962]
  121463490: 40S ribosomal protein S18-like [K02964]
  121441049: 40S ribosomal protein S18-like [K02964]
  121448717: 40S ribosomal protein S18-like [K02964]
  Rps18 (121435325): 40S ribosomal protein S18 [K02964]
  121458104: 40S ribosomal protein S19-like [K02966]
  121466097: 40S ribosomal protein S19-like isoform X1 [K02966]
  121466621: 40S ribosomal protein S19-like [K02966]
  121450944: 40S ribosomal protein S19-like [K02966]
  121438001: 40S ribosomal protein S19 [K02966]
  121438706: 40S ribosomal protein S19-like [K02966]
  121447614: 40S ribosomal protein S19-like isoform X1 [K02966]
  121449663: 40S ribosomal protein S19-like isoform X1 [K02966]
  Rps19 (121450125): 40S ribosomal protein S19 [K02966]
  121462549: 40S ribosomal protein S20-like [K02969]
  121451964: 40S ribosomal protein S20-like [K02969]
  121452964: 40S ribosomal protein S20 [K02969]
  Rps20 (121451745): 40S ribosomal protein S20 [K02969]
  121434409: 40S ribosomal protein S20 [K02969]
  121452487: 40S ribosomal protein S21 [K02971]
  121436601: 40S ribosomal protein S21-like [K02971]
  121446003: 40S ribosomal protein S21 [K02971]
  Rps21 (121440876): 40S ribosomal protein S21 [K02971]
  121460491: 40S ribosomal protein S23-like [K02973]
  Rps23 (121455838): 40S ribosomal protein S23 [K02973]
  121462014: 40S ribosomal protein S23-like [K02973]
  121462398: 40S ribosomal protein S23-like [K02973]
  121456765: 40S ribosomal protein S23 [K02973]
  121451977: 40S ribosomal protein S23-like [K02973]
  121465847: 40S ribosomal protein S23-like [K02973]
  121453688: 40S ribosomal protein S23-like [K02973]
  121444497: 40S ribosomal protein S23-like [K02973]
  121450856: 40S ribosomal protein S23-like [K02973]
  121439577: 40S ribosomal protein S23-like [K02973]
  121439639: 40S ribosomal protein S23-like [K02973]
  121439673: 40S ribosomal protein S23-like [K02973]
  121432719: 40S ribosomal protein S23-like [K02973]
  121432862: 40S ribosomal protein S23-like [K02973]
  121432864: 40S ribosomal protein S23-like [K02973]
  Rps24 (121455452): 40S ribosomal protein S24 isoform X1 [K02974]
  121452868: 40S ribosomal protein S24-like [K02974]
  121437338: 40S ribosomal protein S24-like [K02974]
  121437538: 40S ribosomal protein S24-like [K02974]
  121439093: 40S ribosomal protein S24-like [K02974]
  121439274: 40S ribosomal protein S24-like [K02974]
  121454615: 40S ribosomal protein S24-like [K02974]
  121454935: 40S ribosomal protein S25-like [K02975]
  121461601: 40S ribosomal protein S25-like [K02975]
  121455634: 40S ribosomal protein S25-like [K02975]
  121456131: 40S ribosomal protein S25-like [K02975]
  121462691: 40S ribosomal protein S25 [K02975]
  121456884: 40S ribosomal protein S25 [K02975]
  121457071: 40S ribosomal protein S25 [K02975]
  121453613: 40S ribosomal protein S25-like [K02975]
  121437271: 40S ribosomal protein S25-like [K02975]
  121445092: 40S ribosomal protein S25-like [K02975]
  121437725: 40S ribosomal protein S25-like [K02975]
  Rps25 (121438350): 40S ribosomal protein S25 [K02975]
  121445778: 40S ribosomal protein S25-like [K02975]
  121432358: 40S ribosomal protein S25-like [K02975]
  121447851: 40S ribosomal protein S25-like [K02975]
  121447854: 40S ribosomal protein S25-like [K02975]
  121433464: 40S ribosomal protein S25-like [K02975]
  121434288: 40S ribosomal protein S25-like [K02975]
  121441352: 40S ribosomal protein S25-like [K02975]
  121434908: 40S ribosomal protein S25 [K02975]
  121448872: 40S ribosomal protein S25-like [K02975]
  121442702: 40S ribosomal protein S25-like [K02975]
  121443400: 40S ribosomal protein S25-like [K02975]
  121434109: 40S ribosomal protein S25-like [K02975]
  Rps26 (121460694): 40S ribosomal protein S26 [K02976]
  121455348: 40S ribosomal protein S26-like [K02976]
  121455967: 40S ribosomal protein S26-like [K02976]
  121458677: 40S ribosomal protein S26-like [K02976]
  121458682: 40S ribosomal protein S26-like [K02976]
  121458691: 40S ribosomal protein S26-like [K02976]
  121458696: 40S ribosomal protein S26-like [K02976]
  121465088: 40S ribosomal protein S26-like [K02976]
  121436587: 40S ribosomal protein S26-like [K02976]
  121445091: 40S ribosomal protein S26-like [K02976]
  121450974: 40S ribosomal protein S26-like [K02976]
  121437633: 40S ribosomal protein S26-like [K02976]
  121432579: 40S ribosomal protein S26-like [K02976]
  121434657: 40S ribosomal protein S26-like [K02976]
  121434661: 40S ribosomal protein S26-like [K02976]
  121434683: 40S ribosomal protein S26-like [K02976]
  121455153: 40S ribosomal protein S27 [K02978]
  121461383: 40S ribosomal protein S27-like [K02978]
  121462884: 40S ribosomal protein S27-like [K02978]
  121463494: 40S ribosomal protein S27-like [K02978]
  121463619: 40S ribosomal protein S27-like [K02978]
  121464614: 40S ribosomal protein S27-like [K02978]
  121452724: 40S ribosomal protein S27-like [K02978]
  121453174: 40S ribosomal protein S27-like [K02978]
  Rps27l (121466133): 40S ribosomal protein S27-like [K02978]
  Rps27 (121450796): 40S ribosomal protein S27 [K02978]
  121450950: 40S ribosomal protein S27-like [K02978]
  121445377: 40S ribosomal protein S27-like [K02978]
  121446494: 40S ribosomal protein S27-like [K02978]
  121432348: 40S ribosomal protein S27-like [K02978]
  121433851: 40S ribosomal protein S27-like [K02978]
  121434005: 40S ribosomal protein S27-like [K02978]
  121435307: 40S ribosomal protein S27-like [K02978]
  121449722: 40S ribosomal protein S27-like [K02978]
  121455938: ubiquitin-40S ribosomal protein S27a-like [K02977]
  Rps27a (121459610): ubiquitin-40S ribosomal protein S27a [K02977]
  121445279: ubiquitin-40S ribosomal protein S27a-like [K02977]
  121446349: ubiquitin-40S ribosomal protein S27a [K02977]
  121434872: ubiquitin-40S ribosomal protein S27a-like [K02977]
  121441777: ubiquitin-40S ribosomal protein S27a-like [K02977]
  121460960: 40S ribosomal protein S28-like [K02979]
  121464143: 40S ribosomal protein S28-like [K02979]
  121458705: 40S ribosomal protein S28-like [K02979]
  121465133: 40S ribosomal protein S28 [K02979]
  Rps28 (121459204): 40S ribosomal protein S28 [K02979]
  121439110: 40S ribosomal protein S28 [K02979]
  121434619: 40S ribosomal protein S28-like [K02979]
  121454216: 40S ribosomal protein S29-like [K02980]
  121455401: 40S ribosomal protein S29 [K02980]
  Rps29 (121452425): 40S ribosomal protein S29 [K02980]
  121453718: 40S ribosomal protein S29-like [K02980]
  121444030: 40S ribosomal protein S29-like [K02980]
  121437521: 40S ribosomal protein S29-like [K02980]
  121449982: 40S ribosomal protein S29 [K02980]
  121444937: 40S ribosomal protein S29-like [K02980]
  Fau (121454485): ubiquitin-like protein fubi and ribosomal protein S30 [K02983]
  121462738: ubiquitin-like protein FUBI [K02983]
  Rpsa (121464539): 40S ribosomal protein SA [K02998]
  121458953: 40S ribosomal protein SA-like [K02998]
  121441498: 40S ribosomal protein SA-like [K02998]
  121450009: 40S ribosomal protein SA-like [K02998]
  Rpl3 (121461210): 60S ribosomal protein L3 [K02925]
  Rpl3l (121463845): 60S ribosomal protein L3-like [K02925]
  121464482: 60S ribosomal protein L3 [K02925]
  121438082: 60S ribosomal protein L3 [K02925]
  121438294: 60S ribosomal protein L3-like [K02925]
  121432541: 60S ribosomal protein L3-like [K02925]
  121452309: 60S ribosomal protein L4-like [K02930]
  Rpl4 (121466071): 60S ribosomal protein L4 [K02930]
  121434362: 60S ribosomal protein L4-like [K02930]
  121438920: 60S ribosomal protein L5-like [K02932]
  Rpl5 (121433576): 60S ribosomal protein L5 isoform X1 [K02932]
  121448338: 60S ribosomal protein L5-like [K02932]
  121461370: 60S ribosomal protein L6-like [K02934]
  121455849: 60S ribosomal protein L6-like [K02934]

The pathway described above: Coronavirus disease - COVID-19 - Microtus oregoni (creeping vole)
KEGG pathway morg05171
Class: Human Diseases > Infectious disease: viral

Coronavirus disease of 2019 (COVID-19) is a highly contagious respiratory infection that is caused by the severe acute respiratory syndrome coronavirus 2 (SARS-CoV-2). SARS-CoV-2 infects alveolar epithelial cells [mainly alveolar epithelial type 2 (AEC2) cells] through the angiotensin-converting enzyme 2 (ACE2) receptor. Upon the occupancy of ACE2 by SARS-CoV-2, the increased serum level of free Angiotensin II (Ang II) due to a reduction of ACE2-mediated degradation promotes activation of the NF-kappa B pathway via Ang II type 1 receptor (AT1R), followed by  interleukin-6 (IL-6) production. SARS-CoV-2 also activates the innate immune system; macrophage stimulation triggers the overproduction of pro-inflammatory cytokines, including IL-6, and the "cytokine storm", which results in systemic inflammatory response syndrome and multiple organ failure. The combined effects of complement activation, dysregulated neutrophilia, endothelial injury, and hypercoagulability appear to be intertwined to drive the severe features of COVID-19.
